Transport, Outer Membrane in Mesonia phycicola DSM 21425
Subsystem of EMBL GEMs Mesonia phycicola DSM 21425, a genome-scale metabolic model of Mesonia phycicola DSM 21425. It holds 14 reactions and 3 genes.
The model file names no subsystems; reactions are grouped by the subsystem or pathway that their identifiers have in BiGG, VMH, KEGG or MetaCyc, so a group may be only a fragment of its pathway.

- 3-Methylbutanoic acid [extracellular space] <=> 3-Methylbutanoic acid [periplasm]. 3-methylbutanoic acid transport via diffusion (extracellular to periplasm), encoded by WP_073149151.1 or WP_084112866.1.
- Arsenate [extracellular space] <=> Arsenate [periplasm]. Arsenate transporter (extracellular to periplasm), encoded by WP_073149151.1 or WP_084112866.1.
- Catechol [extracellular space] <=> Catechol [periplasm]. Catechol transport via diffusion  extracellular to periplasm, no gene assigned.
- Coprogen [extracellular space] + H+ [periplasm] => H+ [cytosol] + Coprogen [periplasm]. Coprogen transport via ton system (extracellular), no gene assigned.
- Dodecanoate (n-C12:0) [extracellular space] => Dodecanoate (n-C12:0) [periplasm]. Fatty acid (dodecanoate) transport via facilitated irreversible diffusion (extracellular to periplasm), encoded by WP_073150887.1.
- Ferrichrome [extracellular space] + H+ [periplasm] => H+ [cytosol] + Ferrichrome [periplasm]. Ferrichrome transport via ton system (extracellular), no gene assigned.
- Guanine [extracellular space] <=> Guanine [periplasm]. Guanine transport via diffusion (extracellular to periplasm), encoded by WP_073149151.1 or WP_084112866.1.
- Hexadecanoate (n-C16:0) [extracellular space] => Hexadecanoate (n-C16:0) [periplasm]. Hexadecanoate transport via facilitated irreversible diffusion (extracellular to periplasm), encoded by WP_073150887.1.
- 4-Hydroxyphenylacetate [extracellular space] <=> 4-Hydroxyphenylacetate [periplasm]. 4-hydroxyphenylacetate transport via diffusion (extracellular to periplasm), no gene assigned.
- Isobutyrate [extracellular space] <=> Isobutyrate [periplasm]. Isobutyrate transport via diffusion (extracellular to periplasm), encoded by WP_073149151.1 or WP_084112866.1.
- KDO(2)-lipid IV(A) [periplasm] => KDO(2)-lipid IV(A) [extracellular space]. KDO(2)-lipid IV A transport via vector (periplasm to extracellular), no gene assigned.
- Toluene [extracellular space] <=> Toluene [periplasm]. Toluene  outer membrane porin transport, encoded by WP_073149151.1 or WP_073150887.1 or WP_084112866.1.
- Tetradecanoate (n-C14:0) [extracellular space] => Tetradecanoate (n-C14:0) [periplasm]. Tetradecanoate transport via facilitated irreversible diffusion (extracellular to periplasm), encoded by WP_073150887.1.
- Tetradecenoate (n-C14:1) [extracellular space] => Tetradecenoate (n-C14:1) [periplasm]. Tetradecenoate transport via facilitated irreversible diffusion (extracellular to periplasm), encoded by WP_073150887.1.